MapMan bin: External stimuli response > light > red/far red light > transcriptional regulator (PIF)
Species: Actinidia chinensis
Database: MapMan bin assignment (PLAZA 5.0)
Identifier: 26.1.1.7
Parent bin: External stimuli response > light > red/far red light

Genes assigned to this bin (7):
- Actinidia30102
- Actinidia11692
- Actinidia09499
- Actinidia23742
- Actinidia01660
- Actinidia17735
- Actinidia22852
